Renin-angiotensin system - Microcebus murinus (gray mouse lemur)
KEGG pathway mmur04614
Organism: Microcebus murinus (gray mouse lemur) (Eukaryotes > Animals > Mammals > Primates)
Projected from a reference pathway through KEGG orthologs, so not all of it need apply to this organism.
Class: Organismal Systems > Endocrine system

[Interactions and regulation (reference wiring, genes placed by orthology)]
Angiotensin (1-7) activates MAS1.
REN activates ATP6AP2.
Angiotensin II activates AGTR2 and AGTR1.
Angiotensin A activates AGTR2 and AGTR1.
Angiotensin IV activates LNPEP.
Angiotensin III activates AGTR2 and AGTR1.

[Genes]
LNPEP (105876112): cystinyl aminopeptidase [K01257; EC 3.4.11.3]
ACE (105861642): peptidyl-dipeptidase A [K01283; EC 3.4.15.1]
105861733: peptidyl-dipeptidase A [K01283; EC 3.4.15.1]
PRCP (105855250): lysosomal Pro-X carboxypeptidase [K01285; EC 3.4.16.2]
105866609: LOW QUALITY PROTEIN: cathepsin G [K01319; EC 3.4.21.20]
PREP (105864952): prolyl oligopeptidase [K01322; EC 3.4.21.26]
REN (105869290): renin [K01380; EC 3.4.23.15]
MME (105876660): neprilysin [K01389; EC 3.4.24.11]
THOP1 (105873975): thimet oligopeptidase [K01392; EC 3.4.24.15]
NLN (105882025): neurolysin [K01393; EC 3.4.24.16]
AGTR1 (105881238): type-1 angiotensin II receptor [K04166]
AGTR2 (105885779): type-2 angiotensin II receptor [K04167]
MAS1 (105868608): proto-oncogene Mas [K04303]
CPA3 (105881240): mast cell carboxypeptidase A [K08780; EC 3.4.17.1]
ACE2 (105882317): angiotensin-converting enzyme 2 [K09708; EC 3.4.17.23]
AGT (105856439): angiotensinogen [K09821]
ANPEP (105870614): aminopeptidase N [K11140; EC 3.4.11.2]
ENPEP (105872302): glutamyl aminopeptidase [K11141; EC 3.4.11.7]
CTSA (105859252): lysosomal protective protein [K13289; EC 3.4.16.5]
ATP6AP2 (105880634): renin receptor [K19514]
